Oxidative phosphorylation in Nitrosococcus wardiae

Class: Energy metabolism. Proteins placed by automatic annotation (unreviewed entries).

Member: cytochrome-c oxidase (EC 7.1.1.9). Genes: ctaD (E3U44_03795, A0A4P7BWX2), ctaD (E3U44_10215, A0A4P7BXG8), ctaD (E3U44_13160, A0A4P7BYT8), ctaD (E3U44_15270, A0A4P7BZP5), ctaD (E3U44_15455, A0A4P7C4H0)
  4 Fe(II)-[cytochrome c] + O2 + 8 H(+)(in) = 4 Fe(III)-[cytochrome c] + 2 H2O + 4 H(+)(out) [RHEA:11436]
